Pathway: C5-Branched dibasic acid metabolism - Robbsia andropogonis
KEGG pathway rand00660
Organism: Robbsia andropogonis (Prokaryotes > Bacteria > Betaproteobacteria > Robbsia)
Projected from a reference pathway through KEGG orthologs, so not all of it need apply to this organism.
Only part of this genome's gene assignments is listed here.
Class: Metabolism > Carbohydrate metabolism

Isoleucine biosynthesis, pyruvate => 2-oxobutanoate (module M00535, partly present)
1. Pyruvate => (R)-2-Methylmalate. Reaction R07399.
2. (R)-2-Methylmalate <=> 2-Methylmaleate. (R)-2-Methylmalate <=> 2-Methylmaleate + H2O (R03896, EC 4.2.1.35). Catalysed by 3-isopropylmalate/(R)-2-methylmalate dehydratase large subunit: leuC (ACQUFY_06895); 3-isopropylmalate/(R)-2-methylmalate dehydratase small subunit: leuD (ACQUFY_06900).
3. 2-Methylmaleate <=> D-erythro-3-Methylmalate. 2-Methylmaleate + H2O <=> D-erythro-3-Methylmalate (R03898, EC 4.2.1.35). Catalysed by 3-isopropylmalate/(R)-2-methylmalate dehydratase large subunit: leuC; 3-isopropylmalate/(R)-2-methylmalate dehydratase small subunit: leuD.
4. D-erythro-3-Methylmalate <=> 2-Oxobutanoate. 2-Oxobutanoate + CO2 + NADH + H+ <=> D-erythro-3-Methylmalate + NAD+ (R00994, EC 1.1.1.85). Catalysed by 3-isopropylmalate dehydrogenase: leuB (ACQUFY_06905).

Further reactions
* Pyruvate => (S)-2-Acetolactate. (S)-2-Acetolactate + CO2 <=> 2 Pyruvate (R00226, EC 2.2.1.6). Catalysed by acetolactate synthase I/II/III large subunit: ACQUFY_11690; acetolactate synthase I/III small subunit: ilvN (ACQUFY_11685).
* Itaconate <=> Itaconyl-CoA. ATP + Itaconate + CoA <=> ADP + Orthophosphate + Itaconyl-CoA (R02404, EC 6.2.1.5). Catalysed by succinyl-CoA synthetase alpha subunit: sucD (ACQUFY_13480); succinyl-CoA synthetase beta subunit: sucC (ACQUFY_13485).
